A KEGG organism pathway
Organism: Fulmarus glacialis (Northern fulmar) (Eukaryotes > Animals > Birds > other Neoaves)
Projected from a reference pathway through KEGG orthologs, so not all of it need apply to this organism.

Genes:
* FUT8 (104075972): alpha-(1,6)-fucosyltransferase isoform X1 [K00717; EC 2.4.1.68]
* B4GALT1 (104075898): LOW QUALITY PROTEIN: beta-1,4-galactosyltransferase 1 [K07966; EC 2.4.1.22, 2.4.1.90, 2.4.1.38, 2.4.1.-]
* B4GALT3 (104074554): beta-1,4-galactosyltransferase 3 [K07968; EC 2.4.1.90, 2.4.1.38, 2.4.1.-]
* B3GNT2 (104072679): UDP-GlcNAc:betaGal beta-1,3-N-acetylglucosaminyltransferase 2 [K00741; EC 2.4.1.149]
* 104084055: carbohydrate sulfotransferase 5-like [K09671; EC 2.8.2.-]
* B4GALT4 (104074553): beta-1,4-galactosyltransferase 4 [K07969; EC 2.4.1.90, 2.4.1.275, 2.4.1.-]
* B3GNT7 (104075034): UDP-GlcNAc:betaGal beta-1,3-N-acetylglucosaminyltransferase 7 [K09664; EC 2.4.1.-]
* CHST1 (104074619): LOW QUALITY PROTEIN: carbohydrate sulfotransferase 1 [K01022; EC 2.8.2.21]
* 104083535: CMP-N-acetylneuraminate-beta-1,4-galactoside alpha-2,3-sialyltransferase [K00781; EC 2.4.3.6]
* CHST4 (104079604): carbohydrate sulfotransferase 4 [K04746; EC 2.8.2.-]
* 104071643: CMP-N-acetylneuraminate-beta-galactosamide- alpha-2,3-sialyltransferase 1 [K00780; EC 2.4.3.2, 2.4.3.4]

The pathway described above: Glycosaminoglycan biosynthesis - keratan sulfate - Fulmarus glacialis (Northern fulmar)
KEGG pathway fga00533
Class: Metabolism > Glycan biosynthesis and metabolism

Keratan sulfate (KS) is a glycosaminoglycan with the basic disaccharide unit of N-acetyllactosamine, Gal(b1-4)GlcNAc(b1-3), with sulfate esters at C-6 of GlcNAc and Gal residues. There are two types of KS distinguished by the protein linkage: type I for N-linked via the N-glycan core structure and type II for O-linked via the O-glycan core 2 structure.
